Regulon: Pavir.5KG667500 targets (part 1 of 6)
Species: Panicum virgatum
Database: PlantRegMap

Genes with the motif in their promoter (9434):
Pavir.1KG004200, Pavir.1KG005600, Pavir.1KG005800, Pavir.1KG008900, Pavir.1KG009100, Pavir.1KG009700, Pavir.1KG011000, Pavir.1KG011100, Pavir.1KG013500, Pavir.1KG013900, Pavir.1KG014300, Pavir.1KG015500, Pavir.1KG017100, Pavir.1KG018000, Pavir.1KG019200, Pavir.1KG019700, Pavir.1KG020200, Pavir.1KG020500, Pavir.1KG020600, Pavir.1KG021400, Pavir.1KG023300, Pavir.1KG024700, Pavir.1KG024800, Pavir.1KG025000, Pavir.1KG025300,
Pavir.1KG025400, Pavir.1KG026000, Pavir.1KG028000, Pavir.1KG028800, Pavir.1KG032800, Pavir.1KG033300, Pavir.1KG034600, Pavir.1KG035000, Pavir.1KG036500, Pavir.1KG036700, Pavir.1KG038100, Pavir.1KG038200, Pavir.1KG038500, Pavir.1KG038600, Pavir.1KG040200, Pavir.1KG040300, Pavir.1KG042300, Pavir.1KG043300, Pavir.1KG043400, Pavir.1KG046700, Pavir.1KG048700, Pavir.1KG048800, Pavir.1KG049000, Pavir.1KG049400, Pavir.1KG049800,
Pavir.1KG058900, Pavir.1KG059000, Pavir.1KG059500, Pavir.1KG059900, Pavir.1KG060500, Pavir.1KG060700, Pavir.1KG060900, Pavir.1KG061600, Pavir.1KG065300, Pavir.1KG065400, Pavir.1KG066300, Pavir.1KG066900, Pavir.1KG067500, Pavir.1KG068300, Pavir.1KG070000, Pavir.1KG070100, Pavir.1KG070700, Pavir.1KG072900, Pavir.1KG073200, Pavir.1KG075300, Pavir.1KG076500, Pavir.1KG078600, Pavir.1KG079500, Pavir.1KG079600, Pavir.1KG081700,
Pavir.1KG083500, Pavir.1KG083700, Pavir.1KG083800, Pavir.1KG085100, Pavir.1KG087800, Pavir.1KG088000, Pavir.1KG088200, Pavir.1KG089700, Pavir.1KG089800, Pavir.1KG090400, Pavir.1KG090600, Pavir.1KG090700, Pavir.1KG091400, Pavir.1KG091800, Pavir.1KG092500, Pavir.1KG092800, Pavir.1KG093000, Pavir.1KG093100, Pavir.1KG093200, Pavir.1KG093400, Pavir.1KG094400, Pavir.1KG096500, Pavir.1KG096700, Pavir.1KG096900, Pavir.1KG097400,
Pavir.1KG097900, Pavir.1KG099400, Pavir.1KG100600, Pavir.1KG101200, Pavir.1KG101800, Pavir.1KG104600, Pavir.1KG105000, Pavir.1KG105300, Pavir.1KG105700, Pavir.1KG106200, Pavir.1KG106600, Pavir.1KG106800, Pavir.1KG107300, Pavir.1KG109300, Pavir.1KG109600, Pavir.1KG110400, Pavir.1KG110500, Pavir.1KG111200, Pavir.1KG113500, Pavir.1KG117000, Pavir.1KG119300, Pavir.1KG121900, Pavir.1KG124700, Pavir.1KG125800, Pavir.1KG125900,
Pavir.1KG126400, Pavir.1KG127000, Pavir.1KG127300, Pavir.1KG128700, Pavir.1KG130000, Pavir.1KG130600, Pavir.1KG131600, Pavir.1KG132000, Pavir.1KG133200, Pavir.1KG133300, Pavir.1KG133800, Pavir.1KG134300, Pavir.1KG134400, Pavir.1KG135300, Pavir.1KG136200, Pavir.1KG137300, Pavir.1KG138600, Pavir.1KG139100, Pavir.1KG139200, Pavir.1KG141000, Pavir.1KG142300, Pavir.1KG142900, Pavir.1KG145300, Pavir.1KG146800, Pavir.1KG147700,
Pavir.1KG150100, Pavir.1KG150300, Pavir.1KG152800, Pavir.1KG153200, Pavir.1KG153500, Pavir.1KG155100, Pavir.1KG155300, Pavir.1KG155400, Pavir.1KG157100, Pavir.1KG157800, Pavir.1KG157900, Pavir.1KG158600, Pavir.1KG160700, Pavir.1KG161300, Pavir.1KG162200, Pavir.1KG166600, Pavir.1KG167500, Pavir.1KG167900, Pavir.1KG172100, Pavir.1KG173400, Pavir.1KG176000, Pavir.1KG176100, Pavir.1KG177800, Pavir.1KG179000, Pavir.1KG179300,
Pavir.1KG180000, Pavir.1KG181800, Pavir.1KG182000, Pavir.1KG182100, Pavir.1KG182700, Pavir.1KG184700, Pavir.1KG185400, Pavir.1KG186000, Pavir.1KG187000, Pavir.1KG187500, Pavir.1KG189900, Pavir.1KG190100, Pavir.1KG190700, Pavir.1KG190900, Pavir.1KG191000, Pavir.1KG192000, Pavir.1KG192200, Pavir.1KG192400, Pavir.1KG193000, Pavir.1KG193400, Pavir.1KG196000, Pavir.1KG196800, Pavir.1KG197000, Pavir.1KG197100, Pavir.1KG197300,
Pavir.1KG197700, Pavir.1KG202000, Pavir.1KG202500, Pavir.1KG203300, Pavir.1KG206700, Pavir.1KG206900, Pavir.1KG207500, Pavir.1KG208100, Pavir.1KG209100, Pavir.1KG211200, Pavir.1KG214600, Pavir.1KG216600, Pavir.1KG217000, Pavir.1KG217700, Pavir.1KG218100, Pavir.1KG218600, Pavir.1KG220800, Pavir.1KG222700, Pavir.1KG222900, Pavir.1KG225300, Pavir.1KG226600, Pavir.1KG227400, Pavir.1KG228100, Pavir.1KG228300, Pavir.1KG228500,
Pavir.1KG229400, Pavir.1KG229700, Pavir.1KG230200, Pavir.1KG230800, Pavir.1KG232900, Pavir.1KG233100, Pavir.1KG233200, Pavir.1KG234500, Pavir.1KG237500, Pavir.1KG239200, Pavir.1KG242400, Pavir.1KG242900, Pavir.1KG243600, Pavir.1KG245200, Pavir.1KG247100, Pavir.1KG247700, Pavir.1KG248800, Pavir.1KG250900, Pavir.1KG251600, Pavir.1KG251800, Pavir.1KG252100, Pavir.1KG252300, Pavir.1KG255700, Pavir.1KG256400, Pavir.1KG258900,
Pavir.1KG264200, Pavir.1KG264300, Pavir.1KG265500, Pavir.1KG267100, Pavir.1KG268100, Pavir.1KG268200, Pavir.1KG268500, Pavir.1KG270100, Pavir.1KG270800, Pavir.1KG272000, Pavir.1KG272100, Pavir.1KG272500, Pavir.1KG274000, Pavir.1KG274100, Pavir.1KG274400, Pavir.1KG274900, Pavir.1KG275800, Pavir.1KG276500, Pavir.1KG276600, Pavir.1KG276900, Pavir.1KG277000, Pavir.1KG277700, Pavir.1KG277900, Pavir.1KG279600, Pavir.1KG279900,
Pavir.1KG280300, Pavir.1KG281900, Pavir.1KG282900, Pavir.1KG283500, Pavir.1KG284700, Pavir.1KG285000, Pavir.1KG285600, Pavir.1KG287600, Pavir.1KG288400, Pavir.1KG289500, Pavir.1KG291600, Pavir.1KG292800, Pavir.1KG293300, Pavir.1KG293700, Pavir.1KG293800, Pavir.1KG294600, Pavir.1KG300300, Pavir.1KG301800, Pavir.1KG302700, Pavir.1KG304000, Pavir.1KG305200, Pavir.1KG305300, Pavir.1KG305400, Pavir.1KG305600, Pavir.1KG305700,
Pavir.1KG306200, Pavir.1KG307400, Pavir.1KG307900, Pavir.1KG310400, Pavir.1KG311300, Pavir.1KG311400, Pavir.1KG311700, Pavir.1KG314500, Pavir.1KG315100, Pavir.1KG317500, Pavir.1KG317900, Pavir.1KG320000, Pavir.1KG323500, Pavir.1KG326200, Pavir.1KG326900, Pavir.1KG327100, Pavir.1KG327200, Pavir.1KG329400, Pavir.1KG332000, Pavir.1KG332500, Pavir.1KG332700, Pavir.1KG333000, Pavir.1KG333100, Pavir.1KG334000, Pavir.1KG335600,
Pavir.1KG336500, Pavir.1KG337200, Pavir.1KG337300, Pavir.1KG337700, Pavir.1KG338200, Pavir.1KG338700, Pavir.1KG339300, Pavir.1KG343300, Pavir.1KG345300, Pavir.1KG350400, Pavir.1KG350800, Pavir.1KG351200, Pavir.1KG357000, Pavir.1KG357600, Pavir.1KG358000, Pavir.1KG360600, Pavir.1KG360800, Pavir.1KG362900, Pavir.1KG365100, Pavir.1KG365200, Pavir.1KG367300, Pavir.1KG369000, Pavir.1KG369100, Pavir.1KG369300, Pavir.1KG370400,
Pavir.1KG372300, Pavir.1KG372700, Pavir.1KG373500, Pavir.1KG374600, Pavir.1KG375400, Pavir.1KG376100, Pavir.1KG378400, Pavir.1KG378500, Pavir.1KG378700, Pavir.1KG379100, Pavir.1KG380300, Pavir.1KG382700, Pavir.1KG384300, Pavir.1KG384500, Pavir.1KG386700, Pavir.1KG387600, Pavir.1KG387700, Pavir.1KG388500, Pavir.1KG388600, Pavir.1KG390100, Pavir.1KG391300, Pavir.1KG391900, Pavir.1KG394400, Pavir.1KG394800, Pavir.1KG395400,
Pavir.1KG397400, Pavir.1KG400000, Pavir.1KG400800, Pavir.1KG401800, Pavir.1KG402200, Pavir.1KG407900, Pavir.1KG408300, Pavir.1KG408400, Pavir.1KG409500, Pavir.1KG410100, Pavir.1KG412300, Pavir.1KG412400, Pavir.1KG412500, Pavir.1KG413000, Pavir.1KG413200, Pavir.1KG413600, Pavir.1KG414600, Pavir.1KG415400, Pavir.1KG416700, Pavir.1KG419200, Pavir.1KG419900, Pavir.1KG421200, Pavir.1KG426800, Pavir.1KG427000, Pavir.1KG428200,
Pavir.1KG428400, Pavir.1KG428500, Pavir.1KG428600, Pavir.1KG429400, Pavir.1KG429700, Pavir.1KG430900, Pavir.1KG432400, Pavir.1KG432500, Pavir.1KG434700, Pavir.1KG435100, Pavir.1KG437300, Pavir.1KG437500, Pavir.1KG440000, Pavir.1KG441200, Pavir.1KG444400, Pavir.1KG447700, Pavir.1KG448100, Pavir.1KG453100, Pavir.1KG454900, Pavir.1KG456200, Pavir.1KG458200, Pavir.1KG458300, Pavir.1KG460500, Pavir.1KG460700, Pavir.1KG461000,
Pavir.1KG461500, Pavir.1KG462000, Pavir.1KG463800, Pavir.1KG464800, Pavir.1KG465000, Pavir.1KG465400, Pavir.1KG465700, Pavir.1KG469500, Pavir.1KG469700, Pavir.1KG470500, Pavir.1KG470700, Pavir.1KG471400, Pavir.1KG473200, Pavir.1KG473300, Pavir.1KG473900, Pavir.1KG474300, Pavir.1KG476500, Pavir.1KG476600, Pavir.1KG477900, Pavir.1KG478100, Pavir.1KG479100, Pavir.1KG480100, Pavir.1KG481800, Pavir.1KG481900, Pavir.1KG482800,
Pavir.1KG484600, Pavir.1KG485200, Pavir.1KG486800, Pavir.1KG487700, Pavir.1KG487800, Pavir.1KG488100, Pavir.1KG495200, Pavir.1KG497700, Pavir.1KG498500, Pavir.1KG500400, Pavir.1KG500700, Pavir.1KG500800, Pavir.1KG501200, Pavir.1KG501300, Pavir.1KG501500, Pavir.1KG506500, Pavir.1KG508700, Pavir.1KG510700, Pavir.1KG510900, Pavir.1KG511400, Pavir.1KG511600, Pavir.1KG512000, Pavir.1KG512700, Pavir.1KG513600, Pavir.1KG515800,
Pavir.1KG515900, Pavir.1KG516500, Pavir.1KG517400, Pavir.1KG518200, Pavir.1KG518700, Pavir.1KG521000, Pavir.1KG521100, Pavir.1KG521400, Pavir.1KG522100, Pavir.1KG522200, Pavir.1KG523400, Pavir.1KG524200, Pavir.1KG525200, Pavir.1KG525300, Pavir.1KG528800, Pavir.1KG530400, Pavir.1KG530700, Pavir.1KG532000, Pavir.1KG532200, Pavir.1KG533000, Pavir.1KG534500, Pavir.1KG535200, Pavir.1KG535300, Pavir.1KG536100, Pavir.1KG536200,
Pavir.1KG536300, Pavir.1KG537300, Pavir.1KG537500, Pavir.1KG538200, Pavir.1KG538800, Pavir.1KG539600, Pavir.1KG540100, Pavir.1KG540800, Pavir.1KG541400, Pavir.1KG542700, Pavir.1KG544000, Pavir.1KG545600, Pavir.1KG545700, Pavir.1KG545900, Pavir.1KG549300, Pavir.1KG550200, Pavir.1KG551200, Pavir.1KG552400, Pavir.1KG555300, Pavir.1KG555700, Pavir.1KG555800, Pavir.1KG558600, Pavir.1KG558900, Pavir.1KG559000, Pavir.1NG000400,
Pavir.1NG001300, Pavir.1NG001800, Pavir.1NG001900, Pavir.1NG002500, Pavir.1NG003200, Pavir.1NG003300, Pavir.1NG003700, Pavir.1NG004300, Pavir.1NG007200, Pavir.1NG007300, Pavir.1NG007400, Pavir.1NG009800, Pavir.1NG012000, Pavir.1NG012100, Pavir.1NG014900, Pavir.1NG016200, Pavir.1NG017600, Pavir.1NG018500, Pavir.1NG019800, Pavir.1NG022200, Pavir.1NG022700, Pavir.1NG023600, Pavir.1NG023700, Pavir.1NG024900, Pavir.1NG025100,
Pavir.1NG028600, Pavir.1NG029000, Pavir.1NG029600, Pavir.1NG031600, Pavir.1NG033000, Pavir.1NG033400, Pavir.1NG033600, Pavir.1NG035100, Pavir.1NG036800, Pavir.1NG037000, Pavir.1NG037200, Pavir.1NG037400, Pavir.1NG038200, Pavir.1NG038400, Pavir.1NG038700, Pavir.1NG038900, Pavir.1NG039300, Pavir.1NG040700, Pavir.1NG043500, Pavir.1NG047800, Pavir.1NG049300, Pavir.1NG052500, Pavir.1NG053000, Pavir.1NG053300, Pavir.1NG053800,
Pavir.1NG054100, Pavir.1NG054200, Pavir.1NG055400, Pavir.1NG056200, Pavir.1NG056300, Pavir.1NG057300, Pavir.1NG057600, Pavir.1NG058400, Pavir.1NG059500, Pavir.1NG062500, Pavir.1NG063800, Pavir.1NG064900, Pavir.1NG065200, Pavir.1NG065300, Pavir.1NG065500, Pavir.1NG066500, Pavir.1NG068600, Pavir.1NG068700, Pavir.1NG070900, Pavir.1NG071700, Pavir.1NG073900, Pavir.1NG074000, Pavir.1NG075900, Pavir.1NG076100, Pavir.1NG076400,
Pavir.1NG077500, Pavir.1NG077800, Pavir.1NG079300, Pavir.1NG079700, Pavir.1NG079800, Pavir.1NG079900, Pavir.1NG080400, Pavir.1NG080600, Pavir.1NG081500, Pavir.1NG082100, Pavir.1NG083000, Pavir.1NG083300, Pavir.1NG083400, Pavir.1NG084900, Pavir.1NG087600, Pavir.1NG087900, Pavir.1NG089300, Pavir.1NG089500, Pavir.1NG090900, Pavir.1NG091000, Pavir.1NG094000, Pavir.1NG094200, Pavir.1NG095000, Pavir.1NG095300, Pavir.1NG095800,
Pavir.1NG098400, Pavir.1NG098800, Pavir.1NG099700, Pavir.1NG100300, Pavir.1NG100400, Pavir.1NG101000, Pavir.1NG101100, Pavir.1NG102900, Pavir.1NG103700, Pavir.1NG104000, Pavir.1NG107200, Pavir.1NG107700, Pavir.1NG108400, Pavir.1NG108900, Pavir.1NG110300, Pavir.1NG110600, Pavir.1NG110800, Pavir.1NG111800, Pavir.1NG113700, Pavir.1NG114300, Pavir.1NG114500, Pavir.1NG117500, Pavir.1NG118100, Pavir.1NG118700, Pavir.1NG119900,
Pavir.1NG122700, Pavir.1NG123400, Pavir.1NG123700, Pavir.1NG126000, Pavir.1NG126800, Pavir.1NG128000, Pavir.1NG128700, Pavir.1NG128900, Pavir.1NG129700, Pavir.1NG130300, Pavir.1NG131800, Pavir.1NG132200, Pavir.1NG133900, Pavir.1NG134100, Pavir.1NG136700, Pavir.1NG137100, Pavir.1NG137900, Pavir.1NG138000, Pavir.1NG138400, Pavir.1NG138800, Pavir.1NG139000, Pavir.1NG142600, Pavir.1NG143000, Pavir.1NG149200, Pavir.1NG149300,
Pavir.1NG150500, Pavir.1NG152000, Pavir.1NG153900, Pavir.1NG155300, Pavir.1NG155600, Pavir.1NG158000, Pavir.1NG158500, Pavir.1NG159400, Pavir.1NG160000, Pavir.1NG162800, Pavir.1NG165000, Pavir.1NG165600, Pavir.1NG166900, Pavir.1NG167600, Pavir.1NG168600, Pavir.1NG172400, Pavir.1NG173100, Pavir.1NG174300, Pavir.1NG176000, Pavir.1NG176900, Pavir.1NG179000, Pavir.1NG180800, Pavir.1NG181300, Pavir.1NG181500, Pavir.1NG182200,
Pavir.1NG183700, Pavir.1NG185100, Pavir.1NG185500, Pavir.1NG186400, Pavir.1NG187400, Pavir.1NG188300, Pavir.1NG188400, Pavir.1NG189800, Pavir.1NG189900, Pavir.1NG191200, Pavir.1NG191400, Pavir.1NG191700, Pavir.1NG193200, Pavir.1NG194800, Pavir.1NG198100, Pavir.1NG198500, Pavir.1NG199300, Pavir.1NG199700, Pavir.1NG200600, Pavir.1NG207400, Pavir.1NG207900, Pavir.1NG210900, Pavir.1NG212400, Pavir.1NG212900, Pavir.1NG216200,
Pavir.1NG216500, Pavir.1NG222500, Pavir.1NG224100, Pavir.1NG224900, Pavir.1NG225500, Pavir.1NG226700, Pavir.1NG228000, Pavir.1NG228900, Pavir.1NG230200, Pavir.1NG230500, Pavir.1NG231400, Pavir.1NG231900, Pavir.1NG232100, Pavir.1NG232200, Pavir.1NG234200, Pavir.1NG235200, Pavir.1NG239700, Pavir.1NG240400, Pavir.1NG240700, Pavir.1NG240900, Pavir.1NG243000, Pavir.1NG247700, Pavir.1NG247800, Pavir.1NG248000, Pavir.1NG248500,
Pavir.1NG248900, Pavir.1NG250100, Pavir.1NG252200, Pavir.1NG253100, Pavir.1NG254500, Pavir.1NG254800, Pavir.1NG258600, Pavir.1NG261200, Pavir.1NG262200, Pavir.1NG264900, Pavir.1NG266000, Pavir.1NG268800, Pavir.1NG269500, Pavir.1NG270200, Pavir.1NG270900, Pavir.1NG272300, Pavir.1NG273600, Pavir.1NG277500, Pavir.1NG278500, Pavir.1NG280700, Pavir.1NG281700, Pavir.1NG281800, Pavir.1NG281900, Pavir.1NG282000, Pavir.1NG283200,
Pavir.1NG284600, Pavir.1NG285000, Pavir.1NG285400, Pavir.1NG286200, Pavir.1NG287300, Pavir.1NG289400, Pavir.1NG289900, Pavir.1NG292000, Pavir.1NG293200, Pavir.1NG295000, Pavir.1NG295300, Pavir.1NG295600, Pavir.1NG295800, Pavir.1NG296600, Pavir.1NG296700, Pavir.1NG297100, Pavir.1NG297600, Pavir.1NG298800, Pavir.1NG303700, Pavir.1NG305500, Pavir.1NG306000, Pavir.1NG308200, Pavir.1NG310100, Pavir.1NG311300, Pavir.1NG312300,
Pavir.1NG312400, Pavir.1NG312700, Pavir.1NG313500, Pavir.1NG314100, Pavir.1NG314700, Pavir.1NG315800, Pavir.1NG316200, Pavir.1NG316300, Pavir.1NG318800, Pavir.1NG321400, Pavir.1NG321600, Pavir.1NG323200, Pavir.1NG325600, Pavir.1NG329500, Pavir.1NG330100, Pavir.1NG331400, Pavir.1NG332100, Pavir.1NG333000, Pavir.1NG333100, Pavir.1NG334200, Pavir.1NG334800, Pavir.1NG335700, Pavir.1NG337400, Pavir.1NG337500, Pavir.1NG340400,
Pavir.1NG341000, Pavir.1NG344300, Pavir.1NG345200, Pavir.1NG346400, Pavir.1NG348500, Pavir.1NG349300, Pavir.1NG349900, Pavir.1NG350600, Pavir.1NG351600, Pavir.1NG353100, Pavir.1NG353400, Pavir.1NG354000, Pavir.1NG358800, Pavir.1NG361200, Pavir.1NG361300, Pavir.1NG364700, Pavir.1NG367800, Pavir.1NG375100, Pavir.1NG376100, Pavir.1NG376900, Pavir.1NG377200, Pavir.1NG377500, Pavir.1NG378500, Pavir.1NG379000, Pavir.1NG379200,
Pavir.1NG380300, Pavir.1NG380400, Pavir.1NG380500, Pavir.1NG380800, Pavir.1NG382300, Pavir.1NG383300, Pavir.1NG383700, Pavir.1NG384600, Pavir.1NG387200, Pavir.1NG388900, Pavir.1NG391100, Pavir.1NG391700, Pavir.1NG391800, Pavir.1NG395600, Pavir.1NG402700, Pavir.1NG402900, Pavir.1NG405300, Pavir.1NG406000, Pavir.1NG406700, Pavir.1NG406900, Pavir.1NG407800, Pavir.1NG409400, Pavir.1NG409800, Pavir.1NG410200, Pavir.1NG413300,
Pavir.1NG414300, Pavir.1NG417000, Pavir.1NG417300, Pavir.1NG418800, Pavir.1NG419200, Pavir.1NG421700, Pavir.1NG427900, Pavir.1NG428000, Pavir.1NG428100, Pavir.1NG428600, Pavir.1NG429100, Pavir.1NG430700, Pavir.1NG432300, Pavir.1NG433900, Pavir.1NG434100, Pavir.1NG437700, Pavir.1NG438800, Pavir.1NG439700, Pavir.1NG440400, Pavir.1NG440800, Pavir.1NG441100, Pavir.1NG443100, Pavir.1NG443600, Pavir.1NG444800, Pavir.1NG446000,
Pavir.1NG446700, Pavir.1NG447300, Pavir.1NG448500, Pavir.1NG449000, Pavir.1NG449100, Pavir.1NG450300, Pavir.1NG450400, Pavir.1NG450700, Pavir.1NG451100, Pavir.1NG451600, Pavir.1NG452300, Pavir.1NG453000, Pavir.1NG453100, Pavir.1NG454500, Pavir.1NG455200, Pavir.1NG455900, Pavir.1NG456200, Pavir.1NG456400, Pavir.1NG456600, Pavir.1NG458200, Pavir.1NG458600, Pavir.1NG458900, Pavir.1NG459300, Pavir.1NG460300, Pavir.1NG462300,
Pavir.1NG462400, Pavir.1NG462500, Pavir.1NG463100, Pavir.1NG464100, Pavir.1NG464400, Pavir.1NG465900, Pavir.1NG466500, Pavir.1NG469400, Pavir.1NG470000, Pavir.1NG470100, Pavir.1NG470300, Pavir.1NG470700, Pavir.1NG473100, Pavir.1NG473400, Pavir.1NG475000, Pavir.1NG475500, Pavir.1NG477700, Pavir.1NG477800, Pavir.1NG479000, Pavir.1NG479200, Pavir.1NG481700, Pavir.1NG484900, Pavir.1NG485200, Pavir.1NG485300, Pavir.1NG486800,
Pavir.1NG487400, Pavir.1NG488300, Pavir.1NG490200, Pavir.1NG491300, Pavir.1NG494200, Pavir.1NG496800, Pavir.1NG497000, Pavir.1NG498700, Pavir.1NG498900, Pavir.1NG499200, Pavir.1NG500100, Pavir.1NG501200, Pavir.1NG501300, Pavir.1NG502600, Pavir.1NG503000, Pavir.1NG504500, Pavir.1NG506200, Pavir.1NG506900, Pavir.1NG507000, Pavir.1NG508100, Pavir.1NG508700, Pavir.1NG508800, Pavir.1NG508900, Pavir.1NG509000, Pavir.1NG510100,
Pavir.1NG512900, Pavir.1NG515200, Pavir.1NG515300, Pavir.1NG515400, Pavir.1NG515700, Pavir.1NG515800, Pavir.1NG516200, Pavir.1NG516900, Pavir.1NG517000, Pavir.1NG517100, Pavir.1NG518700, Pavir.1NG519300, Pavir.1NG519600, Pavir.1NG520900, Pavir.1NG521400, Pavir.1NG522100, Pavir.1NG522600, Pavir.1NG524400, Pavir.1NG524700, Pavir.1NG529800, Pavir.1NG531500, Pavir.1NG532900, Pavir.1NG533500, Pavir.1NG533800, Pavir.1NG535700,
Pavir.1NG536200, Pavir.1NG538000, Pavir.1NG538300, Pavir.1NG539600, Pavir.1NG540200, Pavir.1NG540900, Pavir.1NG541200, Pavir.1NG541900, Pavir.1NG542300, Pavir.1NG543800, Pavir.1NG544400, Pavir.1NG545600, Pavir.1NG548200, Pavir.1NG549600, Pavir.1NG551000, Pavir.1NG551400, Pavir.1NG551500, Pavir.1NG551700, Pavir.1NG552100, Pavir.1NG552300, Pavir.1NG555000, Pavir.1NG555600, Pavir.1NG555900, Pavir.1NG557900, Pavir.1NG559500,
Pavir.1NG559800, Pavir.1NG560100, Pavir.1NG561900, Pavir.1NG562900, Pavir.1NG563400, Pavir.1NG563500, Pavir.1NG563900, Pavir.1NG564200, Pavir.1NG564400, Pavir.1NG565100, Pavir.1NG565400, Pavir.2KG001500, Pavir.2KG003000, Pavir.2KG003400, Pavir.2KG003500, Pavir.2KG005300, Pavir.2KG006200, Pavir.2KG007700, Pavir.2KG011800, Pavir.2KG012800, Pavir.2KG014000, Pavir.2KG015500, Pavir.2KG016700, Pavir.2KG016800, Pavir.2KG017300,
Pavir.2KG018200, Pavir.2KG028400, Pavir.2KG032400, Pavir.2KG034500, Pavir.2KG035100, Pavir.2KG036600, Pavir.2KG037000, Pavir.2KG037100, Pavir.2KG037700, Pavir.2KG038200, Pavir.2KG038700, Pavir.2KG039300, Pavir.2KG039800, Pavir.2KG040600, Pavir.2KG041400, Pavir.2KG043000, Pavir.2KG043100, Pavir.2KG045900, Pavir.2KG046000, Pavir.2KG047700, Pavir.2KG048300, Pavir.2KG048500, Pavir.2KG049000, Pavir.2KG050100, Pavir.2KG050700,
Pavir.2KG051300, Pavir.2KG055100, Pavir.2KG055200, Pavir.2KG056800, Pavir.2KG059100, Pavir.2KG062000, Pavir.2KG062300, Pavir.2KG063100, Pavir.2KG063200, Pavir.2KG063600, Pavir.2KG064100, Pavir.2KG064700, Pavir.2KG066500, Pavir.2KG066800, Pavir.2KG067100, Pavir.2KG068600, Pavir.2KG069200, Pavir.2KG069900, Pavir.2KG070400, Pavir.2KG070800, Pavir.2KG075200, Pavir.2KG075700, Pavir.2KG076000, Pavir.2KG076400, Pavir.2KG077200,
Pavir.2KG077500, Pavir.2KG079800, Pavir.2KG081900, Pavir.2KG083500, Pavir.2KG084200, Pavir.2KG084400, Pavir.2KG087500, Pavir.2KG090100, Pavir.2KG090300, Pavir.2KG092500, Pavir.2KG094900, Pavir.2KG095300, Pavir.2KG095600, Pavir.2KG096100, Pavir.2KG097500, Pavir.2KG098100, Pavir.2KG099500, Pavir.2KG100800, Pavir.2KG102200, Pavir.2KG102300, Pavir.2KG102800, Pavir.2KG103800, Pavir.2KG104800, Pavir.2KG108000, Pavir.2KG110200,
Pavir.2KG112200, Pavir.2KG113500, Pavir.2KG117100, Pavir.2KG121000, Pavir.2KG122000, Pavir.2KG123200, Pavir.2KG123700, Pavir.2KG123800, Pavir.2KG124200, Pavir.2KG130200, Pavir.2KG131600, Pavir.2KG132200, Pavir.2KG132900, Pavir.2KG134300, Pavir.2KG134600, Pavir.2KG134700, Pavir.2KG134900, Pavir.2KG136000, Pavir.2KG136300, Pavir.2KG136400, Pavir.2KG136500, Pavir.2KG138500, Pavir.2KG139300, Pavir.2KG140500, Pavir.2KG140600,
Pavir.2KG142100, Pavir.2KG143900, Pavir.2KG144200, Pavir.2KG144300, Pavir.2KG145700, Pavir.2KG146300, Pavir.2KG146400, Pavir.2KG148200, Pavir.2KG148400, Pavir.2KG148800, Pavir.2KG149600, Pavir.2KG151500, Pavir.2KG152300, Pavir.2KG154300, Pavir.2KG154600, Pavir.2KG155100, Pavir.2KG156500, Pavir.2KG157100, Pavir.2KG159000, Pavir.2KG160000, Pavir.2KG160500, Pavir.2KG160600, Pavir.2KG161300, Pavir.2KG161600, Pavir.2KG161700,
Pavir.2KG166800, Pavir.2KG168300, Pavir.2KG169600, Pavir.2KG171400, Pavir.2KG171900, Pavir.2KG174600, Pavir.2KG175100, Pavir.2KG175200, Pavir.2KG175500, Pavir.2KG175600, Pavir.2KG176800, Pavir.2KG178400, Pavir.2KG178700, Pavir.2KG178900, Pavir.2KG179100, Pavir.2KG179700, Pavir.2KG185800, Pavir.2KG186000, Pavir.2KG186600, Pavir.2KG187000, Pavir.2KG187100, Pavir.2KG187300, Pavir.2KG188100, Pavir.2KG188500, Pavir.2KG191900,
Pavir.2KG192100, Pavir.2KG193600, Pavir.2KG195600, Pavir.2KG197000, Pavir.2KG198100, Pavir.2KG201200, Pavir.2KG202100, Pavir.2KG202800, Pavir.2KG203700, Pavir.2KG203800, Pavir.2KG204500, Pavir.2KG206100, Pavir.2KG206200, Pavir.2KG206800, Pavir.2KG208800, Pavir.2KG209200, Pavir.2KG210800, Pavir.2KG211100, Pavir.2KG211500, Pavir.2KG212200, Pavir.2KG213100, Pavir.2KG213400, Pavir.2KG214000, Pavir.2KG215800, Pavir.2KG216500,
Pavir.2KG218200, Pavir.2KG218400, Pavir.2KG218600, Pavir.2KG219900, Pavir.2KG220900, Pavir.2KG221700, Pavir.2KG221900, Pavir.2KG222100, Pavir.2KG222400, Pavir.2KG222600, Pavir.2KG224100, Pavir.2KG225400, Pavir.2KG226200, Pavir.2KG226300, Pavir.2KG227000, Pavir.2KG227700, Pavir.2KG228400, Pavir.2KG228600, Pavir.2KG229500, Pavir.2KG231100, Pavir.2KG232500, Pavir.2KG232800, Pavir.2KG235900, Pavir.2KG236800, Pavir.2KG237100,
Pavir.2KG238300, Pavir.2KG242400, Pavir.2KG244500, Pavir.2KG246600, Pavir.2KG247400, Pavir.2KG250600, Pavir.2KG253300, Pavir.2KG254000, Pavir.2KG255000, Pavir.2KG255700, Pavir.2KG256000, Pavir.2KG256400, Pavir.2KG257500, Pavir.2KG257700, Pavir.2KG264500, Pavir.2KG264600, Pavir.2KG264700, Pavir.2KG265100, Pavir.2KG265600, Pavir.2KG266800, Pavir.2KG267800, Pavir.2KG269500, Pavir.2KG274000, Pavir.2KG274800, Pavir.2KG275000,
Pavir.2KG275800, Pavir.2KG279500, Pavir.2KG280500, Pavir.2KG280600, Pavir.2KG281000, Pavir.2KG281600, Pavir.2KG281700, Pavir.2KG282400, Pavir.2KG282700, Pavir.2KG283800, Pavir.2KG284900, Pavir.2KG285900, Pavir.2KG286500, Pavir.2KG287200, Pavir.2KG288700, Pavir.2KG289600, Pavir.2KG289800, Pavir.2KG289900, Pavir.2KG290500, Pavir.2KG291300, Pavir.2KG291400, Pavir.2KG292200, Pavir.2KG293000, Pavir.2KG293600, Pavir.2KG293800,
Pavir.2KG293900, Pavir.2KG294000, Pavir.2KG295500, Pavir.2KG297800, Pavir.2KG298000, Pavir.2KG298300, Pavir.2KG299100, Pavir.2KG299700, Pavir.2KG302500, Pavir.2KG302600, Pavir.2KG302900, Pavir.2KG303100, Pavir.2KG303300, Pavir.2KG304900, Pavir.2KG306200, Pavir.2KG306700, Pavir.2KG307000, Pavir.2KG308200, Pavir.2KG310100, Pavir.2KG310400, Pavir.2KG311100, Pavir.2KG312100, Pavir.2KG312500, Pavir.2KG313200, Pavir.2KG313400,
Pavir.2KG313700, Pavir.2KG316800, Pavir.2KG317100, Pavir.2KG318400, Pavir.2KG319000, Pavir.2KG319200, Pavir.2KG322700, Pavir.2KG326200, Pavir.2KG326700, Pavir.2KG327100, Pavir.2KG327900, Pavir.2KG329000, Pavir.2KG329100, Pavir.2KG329300, Pavir.2KG330800, Pavir.2KG331500, Pavir.2KG331700, Pavir.2KG332600, Pavir.2KG334600, Pavir.2KG338000, Pavir.2KG340000, Pavir.2KG340300, Pavir.2KG340600, Pavir.2KG342500, Pavir.2KG343000,
Pavir.2KG343200, Pavir.2KG343600, Pavir.2KG343900, Pavir.2KG344600, Pavir.2KG345500, Pavir.2KG345700, Pavir.2KG346600, Pavir.2KG348700, Pavir.2KG349000, Pavir.2KG350600, Pavir.2KG352000, Pavir.2KG352900, Pavir.2KG353400, Pavir.2KG354000, Pavir.2KG354400, Pavir.2KG355800, Pavir.2KG357400, Pavir.2KG358700, Pavir.2KG359100, Pavir.2KG359200, Pavir.2KG360100, Pavir.2KG361200, Pavir.2KG362000, Pavir.2KG362200, Pavir.2KG364100,
Pavir.2KG367900, Pavir.2KG368200, Pavir.2KG368300, Pavir.2KG368700, Pavir.2KG370200, Pavir.2KG370300, Pavir.2KG372500, Pavir.2KG373600, Pavir.2KG374200, Pavir.2KG375600, Pavir.2KG376700, Pavir.2KG378400, Pavir.2KG380000, Pavir.2KG380400, Pavir.2KG382500, Pavir.2KG383900, Pavir.2KG384100, Pavir.2KG384400, Pavir.2KG385900, Pavir.2KG387300, Pavir.2KG388700, Pavir.2KG389000, Pavir.2KG389100, Pavir.2KG390200, Pavir.2KG390400,
Pavir.2KG391100, Pavir.2KG394500, Pavir.2KG395200, Pavir.2KG395300, Pavir.2KG395500, Pavir.2KG396300, Pavir.2KG397300, Pavir.2KG399200, Pavir.2KG402200, Pavir.2KG402800, Pavir.2KG403800, Pavir.2KG404100, Pavir.2KG404400, Pavir.2KG405300, Pavir.2KG406000, Pavir.2KG406500, Pavir.2KG407100, Pavir.2KG409100, Pavir.2KG409200, Pavir.2KG409300, Pavir.2KG409900, Pavir.2KG412500, Pavir.2KG413100, Pavir.2KG413500, Pavir.2KG413700,
Pavir.2KG415000, Pavir.2KG415700, Pavir.2KG416200, Pavir.2KG416500, Pavir.2KG417300, Pavir.2KG417700, Pavir.2KG417800, Pavir.2KG420100, Pavir.2KG421300, Pavir.2KG422200, Pavir.2KG423200, Pavir.2KG425800, Pavir.2KG425900, Pavir.2KG426800, Pavir.2KG427200, Pavir.2KG427800, Pavir.2KG430500, Pavir.2KG432500, Pavir.2KG432600, Pavir.2KG433500, Pavir.2KG440000, Pavir.2KG441100, Pavir.2KG441300, Pavir.2KG441600, Pavir.2KG442700,
Pavir.2KG443100, Pavir.2KG443700, Pavir.2KG443900, Pavir.2KG444000, Pavir.2KG446400, Pavir.2KG447000, Pavir.2KG449400, Pavir.2KG450000, Pavir.2KG450900, Pavir.2KG451700, Pavir.2KG453300, Pavir.2KG456600, Pavir.2KG457100, Pavir.2KG458600, Pavir.2KG459900, Pavir.2KG460100, Pavir.2KG460200, Pavir.2KG461000, Pavir.2KG463000, Pavir.2KG463300, Pavir.2KG464400, Pavir.2KG464800, Pavir.2KG467000, Pavir.2KG467500, Pavir.2KG467900,
Pavir.2KG470100, Pavir.2KG471300, Pavir.2KG472600, Pavir.2KG472700, Pavir.2KG478800, Pavir.2KG479200, Pavir.2KG479900, Pavir.2KG480000, Pavir.2KG480400, Pavir.2KG483900, Pavir.2KG485100, Pavir.2KG485400, Pavir.2KG485500, Pavir.2KG486200, Pavir.2KG486400, Pavir.2KG487200, Pavir.2KG487900, Pavir.2KG488500, Pavir.2KG488900, Pavir.2KG490900, Pavir.2KG491900, Pavir.2KG492100, Pavir.2KG493600, Pavir.2KG494200, Pavir.2KG494600,
Pavir.2KG495200, Pavir.2KG495500, Pavir.2KG495700, Pavir.2KG496800, Pavir.2KG496900, Pavir.2KG498800, Pavir.2KG500500, Pavir.2KG505300, Pavir.2KG506400, Pavir.2KG507500, Pavir.2KG508400, Pavir.2KG509100, Pavir.2KG509300, Pavir.2KG509400, Pavir.2KG510500, Pavir.2KG510800, Pavir.2KG510900, Pavir.2KG511400, Pavir.2KG512600, Pavir.2KG513800, Pavir.2KG513900, Pavir.2KG514200, Pavir.2KG514400, Pavir.2KG515400, Pavir.2KG515500,
Pavir.2KG515600, Pavir.2KG516500, Pavir.2KG516600, Pavir.2KG520900, Pavir.2KG521700, Pavir.2KG522600, Pavir.2KG523600, Pavir.2KG524000, Pavir.2KG524800, Pavir.2KG525100, Pavir.2KG526600, Pavir.2KG531700, Pavir.2KG532600, Pavir.2KG535200, Pavir.2KG536000, Pavir.2KG536800, Pavir.2KG537100, Pavir.2KG537500, Pavir.2KG537600, Pavir.2KG538400, Pavir.2KG538500, Pavir.2KG541100, Pavir.2KG541400, Pavir.2KG541600, Pavir.2KG541700,
Pavir.2KG542100, Pavir.2KG542400, Pavir.2KG543900, Pavir.2KG544200, Pavir.2KG544300, Pavir.2KG544500, Pavir.2KG547500, Pavir.2KG548000, Pavir.2KG548400, Pavir.2KG548900, Pavir.2KG549900, Pavir.2KG550300, Pavir.2KG550500, Pavir.2KG551200, Pavir.2KG551300, Pavir.2KG552100, Pavir.2KG552900, Pavir.2KG553800, Pavir.2KG554000, Pavir.2KG554900, Pavir.2KG555200, Pavir.2KG557600, Pavir.2KG557700, Pavir.2KG558700, Pavir.2KG560000
